# Protein export - Megasphaera sueciensis
KEGG pathway msue03060
Organism: Megasphaera sueciensis (Prokaryotes > Bacteria > other Bacillota > Megasphaera)
The steps and any description are KEGG's general ones. This genome's genes are matched to them by orthology.
Only part of this genome's gene assignments is listed here.
Class: Genetic Information Processing > Folding, sorting and degradation

[Genes]
arsA (NXG62_02365): arsenite/tail-anchored protein-transporting ATPase [K01551; EC 7.3.2.7, 7.3.-.-]
arsA (NXG62_04790): arsenite/tail-anchored protein-transporting ATPase [K01551; EC 7.3.2.7, 7.3.-.-]
secG (NXG62_00150): preprotein translocase subunit SecG [K03075]
